MapMan bin: Coenzyme metabolism > FMN/FAD biosynthesis > pyrimidine reductase (PyrR)
Species: Prasinoderma coloniale
Database: MapMan bin assignment (PLAZA 5.0)
Identifier: 7.10.5
Parent bin: Coenzyme metabolism > FMN/FAD biosynthesis

Genes assigned to this bin (1):
- PRCOL_00003473
